2-deoxy-D-ribose 1-phosphate degradation in Brachypodius melanocephalos

Class: Carbohydrate degradation. Proteins placed by automatic annotation (unreviewed entries).

Sub-pathway: D-glyceraldehyde 3-phosphate and acetaldehyde from 2-deoxy-alpha-D-ribose 1-phosphate
Step 2 of 2: deoxyribose-phosphate aldolase (EC 4.1.2.4). Genes: Dera (BRAATR_R06777, A0A7K7M9N1)
  2-deoxy-D-ribose 5-phosphate = D-glyceraldehyde 3-phosphate + acetaldehyde [RHEA:12821]
